Organism: Rhodanobacter lindaniclasticus. Proteins placed by automatic annotation (unreviewed entries).

Sub-pathway: L-threonine from L-aspartate
Step 2 of 5: aspartate-semialdehyde dehydrogenase (EC 1.2.1.11). Genes: asd (B1991_09360, A0A4S3KFW4)
  L-aspartate 4-semialdehyde + phosphate + NADP(+) = 4-phospho-L-aspartate + NADPH + H(+) [RHEA:24284]
Step 3 of 5: homoserine dehydrogenase (EC 1.1.1.3). Genes: B1991_00045 (A0A4S3KMW3), B1991_04545 (A0A4V3USY8)
  L-homoserine + NAD(+) = L-aspartate 4-semialdehyde + NADH + H(+) [RHEA:15757]
  L-homoserine + NADP(+) = L-aspartate 4-semialdehyde + NADPH + H(+) [RHEA:15761]
Step 4 of 5: homoserine kinase (EC 2.7.1.39). Genes: thrB (B1991_00050, A0A4S3KPB1)
  L-homoserine + ATP = O-phospho-L-homoserine + ADP + H(+) [RHEA:13985]

Not placed at a step:
Other members. Genes: B1991_15385 (A0A4S3KBZ2)

Pathway: L-threonine biosynthesis (amino-acid biosynthesis) in Rhodanobacter lindaniclasticus.
